L-lysine biosynthesis via AAA pathway in Gelidibacter maritimus

Class: Amino-acid biosynthesis. Proteins placed by automatic annotation (unreviewed entries).

Sub-pathway: L-lysine from L-alpha-aminoadipate (fungal route)
Step 3 of 3: saccharopine dehydrogenase (NAD(+), L-lysine-forming) (EC 1.5.1.7). Genes: H3Z82_08660 (A0A7W2M551)
  L-saccharopine + NAD(+) + H2O = L-lysine + 2-oxoglutarate + NADH + H(+) [RHEA:12440]
